Archaeal ribosomal proteins in Companilactobacillus alimentarius DSM 20249

Genome GCF_002849895.1 (Bacilli); 1 of 33 orthologous groups present.

- Rpl7Ae, Ribosomal protein L7Ae (RNA K-turn-binding protein) (COG1358): LA20249_RS03795 (WP_057740216.1, 98 aa)
Not found in this genome: RPP1A (COG2058), RPL13 (COG4352), RPL14A (COG2163), RPL15A (COG1632), RPL18A (COG1727), RPL19A (COG2147), RPL20A (COG2157), RPL21A (COG2139), RPL24A (COG2075), RPL30E (COG1911), RPL31A (COG2097), Rpl32e (COG1717), RPL34A (COG2174), Rpl35A (COG2451), RPL43A (COG1997), RPL37A (COG2126), RPL39 (COG2167), RPL40A (COG1552), RPL42A (COG1631), RPS3A (COG1890), RPS4A (COG1471), RPS6A (COG2125), RPS8A (COG2007), RPS17A (COG1383), RPS19A (COG2238), RPS24A (COG2004), RPS25 (COG4901), RPS26B (COG4830), RPS27ae (COG1998), RPS27A (COG2051), RPS28A (COG2053), RPS30 (COG4919)
